Organism: Cedecea neteri SSMD04, genome GCF_000757825.1 (Gammaproteobacteria); 33 of 33 orthologous groups of one pathway present.

- RplA, Ribosomal protein L1 (COG0081): JT31_RS11055 (WP_038476792.1, 235 aa)
- RplB, Ribosomal protein L2 (COG0090): JT31_RS13950 (WP_002919786.1, 273 aa)
- RplC, Ribosomal protein L3 (COG0087): JT31_RS13935 (WP_016538466.1, 209 aa)
- RplD, Ribosomal protein L4 (COG0088): JT31_RS13940 (WP_008457145.1, 201 aa)
- RplE, Ribosomal protein L5 (COG0094): JT31_RS13995 (WP_016538463.1, 179 aa)
- RplF, Ribosomal protein L6P/L9E (COG0097): JT31_RS14010 (WP_038478231.1, 177 aa)
- RplI, Ribosomal protein L9 (COG0359): JT31_RS09750 (WP_008460412.1, 149 aa)
- RplJ, Ribosomal protein L10 (COG0244): JT31_RS11050 (WP_007704673.1, 165 aa)
- RplK, Ribosomal protein L11 (COG0080): JT31_RS11060 (WP_008460147.1, 142 aa)
- RplL, Ribosomal protein L7/L12 (COG0222): JT31_RS11045 (WP_038476789.1, 121 aa)
- RplM, Ribosomal protein L13 (COG0102): JT31_RS14370 (WP_038478381.1, 142 aa)
- RplN, Ribosomal protein L14 (COG0093): JT31_RS13985 (WP_002438705.1, 123 aa)
- RplO, Ribosomal protein L15 (COG0200): JT31_RS14030 (WP_008457184.1, 144 aa)
- RplP, Ribosomal protein L16/L10AE (COG0197): JT31_RS13970 (WP_002438716.1, 136 aa)
- RplQ, Ribosomal protein L17 (COG0203): JT31_RS14065 (WP_008457198.1, 128 aa)
- RplR, Ribosomal protein L18 (COG0256): JT31_RS14015 (WP_008457177.1, 117 aa)
- RplS, Ribosomal protein L19 (COG0335): JT31_RS16900 (WP_038479713.1, 115 aa)
- RplT, Ribosomal protein L20 (COG0292): JT31_RS03465 (WP_000124850.1, 118 aa)
- RplU, Ribosomal protein L21 (COG0261): JT31_RS14535 (WP_008454812.1, 103 aa)
- RplV, Ribosomal protein L22 (COG0091): JT31_RS13960 (WP_002919773.1, 110 aa)
- RplW, Ribosomal protein L23 (COG0089): JT31_RS13945 (WP_008457148.1, 100 aa)
- RplX, Ribosomal protein L24 (COG0198): JT31_RS13990 (WP_016538464.1, 104 aa)
- RplY, Ribosomal protein L25 (general stress protein Ctc) (COG1825): JT31_RS19375 (WP_038480998.1, 94 aa)
- RpmA, Ribosomal protein L27 (COG0211): JT31_RS14540 (WP_007673187.1, 85 aa)
- RpmB, Ribosomal protein L28 (COG0227): JT31_RS11945 (WP_008457442.1, 78 aa)
- RpmC, Ribosomal protein L29 (COG0255): JT31_RS13975 (WP_008457158.1, 63 aa)
- RpmD, Ribosomal protein L30/L7E (COG1841): JT31_RS14025 (WP_004846568.1, 59 aa)
- RpmE, Ribosomal protein L31 (COG0254): JT31_RS11700 (WP_016538934.1, 71 aa), JT31_RS17775 (WP_008460319.1, 86 aa)
- RpmF, Ribosomal protein L32 (COG0333): JT31_RS04175 (WP_038473647.1, 56 aa)
- RpmG, Ribosomal protein L33 (COG0267): JT31_RS11940 (WP_003024094.1, 55 aa)
- RpmH, Ribosomal protein L34 (COG0230): JT31_RS23130 (WP_003849659.1, 46 aa)
- RpmI, Ribosomal protein L35 (COG0291): JT31_RS03470 (WP_004263702.1, 65 aa)
- RpmJ, Ribosomal protein L36 (COG0257): JT31_RS14040 (WP_008457187.1, 38 aa), JT31_RS17780 (WP_003859006.1, 46 aa)

Pathway or system: Ribosome 50S subunit.
